Organism: Torulaspora delbrueckii. Proteins placed by automatic annotation (unreviewed entries).

Sub-pathway: AMP from IMP
Step 1 of 2: adenylosuccinate synthase (EC 6.3.4.4). Genes: TDEL0A00660 (TDEL_0A00660, G8ZLA4)
  IMP + L-aspartate + GTP = N(6)-(1,2-dicarboxyethyl)-AMP + GDP + phosphate + 2 H(+) [RHEA:15753]
Step 2 of 2: adenylosuccinate lyase (EC 4.3.2.2). Genes: TDEL0E01760 (TDEL_0E01760, G8ZUX5)
  N(6)-(1,2-dicarboxyethyl)-AMP = fumarate + AMP [RHEA:16853]
  (2S)-2-[5-amino-1-(5-phospho-beta-D-ribosyl)imidazole-4-carboxamido]succinate = 5-amino-1-(5-phospho-beta-D-ribosyl)imidazole-4-carboxamide + fumarate [RHEA:23920]

Pathway: AMP biosynthesis via de novo pathway (purine metabolism) in Torulaspora delbrueckii.
